Pathway: alpha-Linolenic acid metabolism - Plantactinospora sp. BB1
KEGG pathway plat00592
Organism: Plantactinospora sp. BB1 (Prokaryotes > Bacteria > Actinomycetota > Plantactinospora)
The steps and any description are KEGG's general ones. This genome's genes are matched to them by orthology.
Class: Metabolism > Lipid metabolism

Reactions:
* OPC8-CoA => trans-2-Enoyl-OPC8-CoA. OPC8-CoA + FAD <=> trans-2-Enoyl-OPC8-CoA + FADH2 (R07888, EC 1.3.3.6). Catalysed by acyl-CoA oxidase: C6W10_21825.
* 3-Oxo-OPC8-CoA => OPC6-CoA. OPC6-CoA + Acetyl-CoA <=> CoA + 3-Oxo-OPC8-CoA (R07891, EC 2.3.1.16). Catalysed by acetyl-CoA acyltransferase: C6W10_15280, C6W10_34050.
* OPC6-CoA => trans-2-Enoyl-OPC6-CoA. OPC6-CoA + FAD <=> trans-2-Enoyl-OPC6-CoA + FADH2 (R07892, EC 1.3.3.6). Catalysed by acyl-CoA oxidase: C6W10_21825.
* 3-Oxo-OPC6-CoA => OPC4-CoA. OPC4-CoA + Acetyl-CoA <=> CoA + 3-Oxo-OPC6-CoA (R07895, EC 2.3.1.16). Catalysed by acetyl-CoA acyltransferase: C6W10_15280, C6W10_34050.
* OPC4-CoA => trans-2-Enoyl-OPC4-CoA. OPC4-CoA + FAD <=> trans-2-Enoyl-OPC4-CoA + FADH2 (R07896, EC 1.3.3.6). Catalysed by acyl-CoA oxidase: C6W10_21825.
* 3-Oxo-OPC4-CoA => (+)-7-Isojasmonic acid CoA. (+)-7-Isojasmonic acid CoA + Acetyl-CoA <=> CoA + 3-Oxo-OPC4-CoA (R07899, EC 2.3.1.16). Catalysed by acetyl-CoA acyltransferase: C6W10_15280, C6W10_34050.
